Organism: Escherichia coli CFT073. Proteins placed by automatic annotation (unreviewed entries).

Member: pyruvate, water dikinase (EC 2.7.9.2). Genes: ppsA (c2098, A0A0H2V902)
  pyruvate + ATP + H2O = phosphoenolpyruvate + AMP + phosphate + 2 H(+) [RHEA:11364]

Pathway: gluconeogenesis (carbohydrate biosynthesis) in Escherichia coli CFT073.
